# Vancomycin resistance - Antiquaquibacter oligotrophicus
KEGG pathway aog01502
Organism: Antiquaquibacter oligotrophicus (Prokaryotes > Bacteria > Actinomycetota > Antiquaquibacter)
The steps and any description are KEGG's general ones. This genome's genes are matched to them by orthology.
Class: Human Diseases > Drug resistance: antimicrobial

Genes:
- LH407_06290: D-alanine--D-alanine ligase [K01921; EC 6.3.2.4]
- LH407_07275: D-alanine--D-alanine ligase [K01921; EC 6.3.2.4]
- LH407_11785: D-alanine--D-alanine ligase [K01921; EC 6.3.2.4]
- alr (LH407_05380): alanine racemase [K01775; EC 5.1.1.1]
- alr (LH407_06285): alanine racemase [K01775; EC 5.1.1.1]
- LH407_14020: alanine racemase [K01775; EC 5.1.1.1]
- LH407_14025: alanine racemase [K01775; EC 5.1.1.1]
- LH407_00995: UDP-N-acetylmuramoyl-tripeptide--D-alanyl-D-alanine ligase [K01929; EC 6.3.2.10]
- mraY (LH407_00990): phospho-N-acetylmuramoyl-pentapeptide-transferase [K01000; EC 2.7.8.13]
- murG (LH407_00975): undecaprenyldiphospho-muramoylpentapeptide beta-N-acetylglucosaminyltransferase [K02563; EC 2.4.1.227]
- LH407_06465: D-alanyl-D-alanine carboxypeptidase family protein [K07260; EC 3.4.17.14]
- LH407_08220: M15 family metallopeptidase [K07260; EC 3.4.17.14]
